# Coenzyme metabolism > FMN/FAD biosynthesis > pyrimidine deaminase (PyrD)

Organism: Aquilegia oxysepala
Source: MapMan bin assignment (PLAZA 5.0)

Genes assigned to this bin (2):
- Aqoxy3G02565
- Aqoxy7G00336

Identifier: 7.10.4
Parent bin: Coenzyme metabolism > FMN/FAD biosynthesis
